A KEGG organism pathway
Organism: Micropruina glycogenica (Prokaryotes > Bacteria > Actinomycetota > Micropruina)
Genes are placed on KEGG's reference pathway by orthology. The organism may not use every step.

Reaction sequence 1:
Step 1: L-Aspartate => 4-Phospho-L-aspartate. ATP + L-Aspartate <=> ADP + 4-Phospho-L-aspartate (R00480, EC 2.7.2.4). Catalysed by aspartate kinase: ask (MPLG2_3457).
Step 2: 4-Phospho-L-aspartate => L-Aspartate 4-semialdehyde. L-Aspartate 4-semialdehyde + Orthophosphate + NADP+ <=> 4-Phospho-L-aspartate + NADPH + H+ (R02291, EC 1.2.1.11). Catalysed by aspartate-semialdehyde dehydrogenase: asd (MPLG2_3677).
Step 3: L-Aspartate 4-semialdehyde <=> L-Homoserine. L-Homoserine + NAD+ <=> L-Aspartate 4-semialdehyde + NADH + H+ (R01773, EC 1.1.1.3). Catalysed by homoserine dehydrogenase: hom (MPLG2_1164). Alternatively: L-Homoserine + NADP+ <=> L-Aspartate 4-semialdehyde + NADPH + H+ (R01775, EC 1.1.1.3). Catalysed by homoserine dehydrogenase: hom.
Step 4: L-Homoserine => O-Phospho-L-homoserine. ATP + L-Homoserine <=> ADP + O-Phospho-L-homoserine (R01771, EC 2.7.1.39). Catalysed by phosphoserine / homoserine phosphotransferase: MPLG2_1163.
Step 5: O-Phospho-L-homoserine => L-Threonine. O-Phospho-L-homoserine + H2O <=> L-Threonine + Orthophosphate (R01466, EC 4.2.3.1). Catalysed by threonine synthase: thrC (MPLG2_3056).

Reaction sequence 2:
Step 1: 3-Phospho-D-glycerate <=> 3-Phosphonooxypyruvate. 3-Phospho-D-glycerate + NAD+ <=> 3-Phosphonooxypyruvate + NADH + H+ (R01513, EC 1.1.1.95). Catalysed by D-3-phosphoglycerate dehydrogenase / 2-oxoglutarate reductase: MPLG2_3597, MPLG2_1088.
Step 2: 3-Phosphonooxypyruvate <=> O-Phospho-L-serine. O-Phospho-L-serine + 2-Oxoglutarate <=> 3-Phosphonooxypyruvate + L-Glutamate (R04173, EC 2.6.1.52). Catalysed by phosphoserine aminotransferase: serC (MPLG2_1087).
Step 3: O-Phospho-L-serine => L-Serine. O-Phospho-L-serine + H2O <=> L-Serine + Orthophosphate (R00582, EC 3.1.3.3). Catalysed by phosphoserine / homoserine phosphotransferase: MPLG2_1163.

Reaction sequence 3:
Step 1: Glycine + Lipoylprotein <=> [Protein]-S8-aminomethyldihydrolipoyllysine + CO2 (R03425, EC 1.4.4.2). Catalysed by glycine cleavage system P protein (glycine dehydrogenase): gcvP (MPLG2_1499).
Step 2: [Protein]-S8-aminomethyldihydrolipoyllysine + Tetrahydrofolate <=> Dihydrolipoylprotein + 5,10-Methylenetetrahydrofolate + Ammonia (R04125, EC 2.1.2.10). Catalysed by glycine cleavage system T protein (aminomethyltransferase): gcvT (MPLG2_2461).
Step 3: Dihydrolipoylprotein => Lipoylprotein. Dihydrolipoylprotein + NAD+ <=> Lipoylprotein + NADH + H+ (R03815, EC 1.8.1.4). Catalysed by dihydrolipoyl dehydrogenase: lpdC (MPLG2_1035).
Step 4: From the substrate of step 2: Glycine + Tetrahydrofolate => Ammonia + 5,10-Methylenetetrahydrofolate. Glycine + Tetrahydrofolate + NAD+ <=> 5,10-Methylenetetrahydrofolate + Ammonia + CO2 + NADH + H+ (R01221, EC 1.4.1.27). Catalysed by glycine cleavage system P protein (glycine dehydrogenase): gcvP; dihydrolipoyl dehydrogenase: lpdC; glycine cleavage system T protein (aminomethyltransferase): gcvT; glycine cleavage system H protein: gcvH (MPLG2_1504).

Further reactions:
* Glycine <=> L-Serine. 5,10-Methylenetetrahydrofolate + Glycine + H2O <=> Tetrahydrofolate + L-Serine (R00945, EC 2.1.2.1). Catalysed by glycine hydroxymethyltransferase: glyA (MPLG2_3781).
* L-Serine => Pyruvate. L-Serine <=> Pyruvate + Ammonia (R00220, EC 4.3.1.17, 4.3.1.19). Catalysed by L-serine dehydratase: sdaA (MPLG2_3742); threonine dehydratase: ilvA (MPLG2_2591).
* Betaine aldehyde => Betaine. Betaine aldehyde + NAD+ + H2O <=> Betaine + NADH + 2 H+ (R02565, EC 1.2.1.8). Catalysed by betaine-aldehyde dehydrogenase: ydcW (MPLG2_1625).
* Betaine aldehyde => Betaine. Betaine aldehyde + NADP+ + H2O <=> Betaine + NADPH + 2 H+ (R02566, EC 1.2.1.8). Catalysed by betaine-aldehyde dehydrogenase: ydcW.
* L-Threonine <=> Glycine. L-Threonine <=> Glycine + Acetaldehyde (R00751, EC 4.1.2.48). Catalysed by threonine aldolase: ltaE (MPLG2_2842).
* Glycine <=> L-2-Amino-3-oxobutanoic acid. Acetyl-CoA + Glycine <=> CoA + L-2-Amino-3-oxobutanoic acid (R00371, EC 2.3.1.29). Catalysed by glycine C-acetyltransferase: kbl (MPLG2_3585).
* Glycine <=> L-Allothreonine. L-Allothreonine <=> Glycine + Acetaldehyde (R06171, EC 4.1.2.48). Catalysed by threonine aldolase: ltaE.
* L-Threonine => 2-Oxobutanoate. L-Threonine <=> 2-Oxobutanoate + Ammonia (R00996, EC 4.3.1.19). Catalysed by threonine dehydratase: ilvA.
* L-Threonine => L-2-Amino-3-oxobutanoic acid. L-Threonine + NAD+ <=> L-2-Amino-3-oxobutanoic acid + NADH + H+ (R01465, EC 1.1.1.103). Catalysed by threonine 3-dehydrogenase: tdh (MPLG2_3582).
* L-Serine => L-Tryptophan. L-Serine + Indoleglycerol phosphate <=> L-Tryptophan + D-Glyceraldehyde 3-phosphate + H2O (R02722, EC 4.2.1.20). Catalysed by tryptophan synthase alpha chain: trpA (MPLG2_1077); tryptophan synthase beta chain: trpB (MPLG2_1078); tryptophan synthase beta chain: trpB (MPLG2_2519).
* D-Glycerate => 2-Phospho-D-glycerate. D-Glycerate + ATP <=> 2-Phospho-D-glycerate + ADP (R08572, EC 2.7.1.165). Catalysed by glycerate 2-kinase: garK (MPLG2_1855), MPLG2_2454.
* 2-Phospho-D-glycerate <=> 3-Phospho-D-glycerate (R01518, EC 5.4.2.11). Catalysed by 2,3-bisphosphoglycerate-dependent phosphoglycerate mutase: gpmA (MPLG2_3753).

This pathway is Glycine, serine and threonine metabolism - Micropruina glycogenica.
KEGG pathway mgg00260
Class: Metabolism > Amino acid metabolism

Serine is derived from 3-phospho-D-glycerate, an intermediate of glycolysis, and glycine is derived from serine. Threonine is an essential amino acid, which animals cannot synthesize. In bacteria and plants, threonine is derived from aspartate.

Modules complete in this genome:
* Serine biosynthesis, glycerate-3P => serine (M00020)
* Threonine biosynthesis, aspartate => homoserine => threonine (M00018)
* Glycine cleavage system (M00621)
